Organism: Pseudomonas kuykendallii. Proteins placed by automatic annotation (unreviewed entries).

Member: anhydro-N-acetylmuramic acid kinase (EC 2.7.1.170). Genes: anmK (SAMN05216287_1022, A0A1H2TKZ4)
  1,6-anhydro-N-acetyl-beta-muramate + ATP + H2O = N-acetyl-D-muramate 6-phosphate + ADP + H(+) [RHEA:24952]

Pathway: 1,6-anhydro-N-acetylmuramate degradation (amino-sugar metabolism) in Pseudomonas kuykendallii.
